A KEGG organism pathway
Organism: Corynebacterium ammoniagenes (Prokaryotes > Bacteria > Actinomycetota > Corynebacterium)
The steps and any description are KEGG's general ones. This genome's genes are matched to them by orthology.

Genes:
* CAMM_10310: single-stranded DNA-binding protein [K03111]
* CAMM_12250: single-stranded DNA-binding protein [K03111]
* CAMM_04240: DNA recombination protein RecO [K03584]
* CAMM_01350: recombinase RecR [K06187]
* CAMM_05850: recombinase RecA [K03553]
* CAMM_06270: ATP-dependent DNA helicase RuvA [K03550]
* CAMM_06275: ATP-dependent DNA helicase RuvB [K03551; EC 5.6.2.4]
* CAMM_06265: crossover junction endodeoxyribonuclease RuvC [K01159; EC 3.1.21.10]
* CAMM_07545: ATP-dependent DNA helicase [K03655; EC 5.6.2.4]
* CAMM_05180: DNA polymerase III subunit alpha [K02337; EC 2.7.7.7]
* CAMM_00010: DNA polymerase III subunit beta [K02338; EC 2.7.7.7]
* CAMM_01340: DNA polymerase III subunit gamma/tau [K02343; EC 2.7.7.7]
* CAMM_04005: hypothetical protein [K02340; EC 2.7.7.7]
* CAMM_01745: DNA polymerase III subunit delta' [K02341; EC 2.7.7.7]
* CAMM_01370: DNA polymerase III subunit epsilon [K02342; EC 2.7.7.7]
* CAMM_05230: DNA polymerase III subunit epsilon [K02342; EC 2.7.7.7]
* CAMM_07855: DNA polymerase III subunit epsilon [K02342; EC 2.7.7.7]
* CAMM_08010: DNA polymerase III subunit epsilon [K02342; EC 2.7.7.7]
* CAMM_07125: primosome assembly protein PriA [K04066; EC 5.6.2.4]

Name of this pathway: Homologous recombination - Corynebacterium ammoniagenes
KEGG pathway camg03440
Class: Genetic Information Processing > Replication and repair

Homologous recombination (HR) is essential for the accurate repair of DNA double-strand breaks (DSBs), potentially lethal lesions. HR takes place in the late S-G2 phase of the cell cycle and involves the generation of a single-stranded region of DNA, followed by strand invasion, formation of a Holliday junction, DNA synthesis using the intact strand as a template, branch migration and resolution. It is investigated that RecA/Rad51 family proteins play a central role. The breast cancer susceptibility protein Brca2 and the RecQ helicase BLM (Bloom syndrome mutated) are tumor suppressors that maintain genome integrity, at least in part, through HR.
